# TGF-beta signaling pathway - Haliotis cracherodii (black abalone)
KEGG pathway hcra04350
Organism: Haliotis cracherodii (black abalone) (Eukaryotes > Animals > other Protostomes > Mollusks)
Projected from a reference pathway through KEGG orthologs, so not all of it need apply to this organism.
Only part of this genome's gene assignments is listed here.
Class: Environmental Information Processing > Signal transduction

Interactions and regulation (reference wiring, genes placed by orthology)
Key: -> activation, -| inhibition, => induced expression, =| repressed expression, --- binding, -+- dissociation, ..> indirect effect, -/- lost interaction, ... state change.
139468232 [BMP2]/139442185 [BMP4] -> 139469813 [BMPR1B]/139465770 [ACVR1]
139469813 [BMPR1B]/139465770 [ACVR1] -> 139450754 [SMAD5] (phosphorylation)
139469813 [BMPR1B]/139465770 [ACVR1] --- 139465849 [BMPR2]; 139461104 [NEO1]
139442111 [RGMA] --- 139469813 [BMPR1B]/139465770 [ACVR1]
139450754 [SMAD5] -> 139461116 [SMAD4]
139471332 [CHRD] -| 139468232 [BMP2]/139442185 [BMP4]/139475078 [BMP7]
139468232 [BMP2]/139442185 [BMP4]/139475078 [BMP7] -> 139465849 [BMPR2]
139469611 [NOG] -| 139468232 [BMP2]/139442185 [BMP4]/139475078 [BMP7]
the complex of 139461116 [SMAD4] + 139450754 [SMAD5] => 139479890 [ID2]
139456540 [ERK] -| 139450754 [SMAD5]; 139461208 [SMAD3]
139461208 [SMAD3] -> 139461116 [SMAD4]
139446828 [LEMD3] -| 139450754 [SMAD5]; 139461208 [SMAD3]
139465728 [TGFBR1] -> 139461208 [SMAD3] (phosphorylation)
139461043 [SMAD6] -| 139461208 [SMAD3]; 139450754 [SMAD5]
139461043 [SMAD6] --- 139469665 [SMURF]
139469665 [SMURF] -| 139465728 [TGFBR1]
139478632 [MADHIP] -+- 139461208 [SMAD3]
the complex of 139461116 [SMAD4] + 139461208 [SMAD3] -> the complex of 139447227 [TFDP1] + 139454413 [E2F4_5] + 139454028 [RBL1]
the complex of 139447227 [TFDP1] + 139454413 [E2F4_5] + 139454028 [RBL1] =| 139478525 [MYC]
the complex of 139467186 [SKP1] + 139463984 [CUL1] + 139449694 [RBX1] -| 139461208 [SMAD3]
139471660 [SKI] --- the complex of 139478630 [HDAC1_2] + 139461211 [SIN3A]
the complex of 139471660 [SKI] + 139478630 [HDAC1_2] + 139461211 [SIN3A] -| 139461116 [SMAD4]
139478553 [TGIF1] -| 139461208 [SMAD3]
139465770 [ACVR1] -> 139461208 [SMAD3] (phosphorylation)
139444749 [RHOA]/139444868 [RHOA] -> 139478234 [ROCK1]
139458243 [PPP2R1]/139468043 [PPP2C] -> 139456106 [RPS6KB] (dephosphorylation)
139467819 [NODAL] group (139467819 [NODAL], 139467821 [NODAL], 139467824 [NODAL], 139467829 [NODAL], 139467831 [NODAL]) -> 139463999 [ACVR2B]
the complex of 139461116 [SMAD4] + 139461208 [SMAD3] => 139468786 [PITX2]

Genes
139467186: S-phase kinase-associated protein 1 [K03094]
139463984: cullin 1 [K03347]
139458243: serine/threonine-protein phosphatase 2A regulatory subunit A [K03456]
139449694: E3 ubiquitin-protein ligase RBX1 [K03868; EC 2.3.2.32]
139456540: mitogen-activated protein kinase 1/3 [K04371; EC 2.7.11.24]
139478525: Myc proto-oncogene protein [K04377]
139468043: serine/threonine-protein phosphatase 2A catalytic subunit [K04382; EC 3.1.3.16]
139450661: E1A/CREB-binding protein [K04498; EC 2.3.1.48]
139461116: mothers against decapentaplegic homolog 4 [K04501]
139444749: transforming protein RhoA-like [K04513]
139444868: transforming protein RhoA-like [K04513]
139478234: Rho-associated protein kinase 1 [K04514; EC 2.7.11.39]
139471332: chordin [K04657]
139469611: noggin [K04658]
139473730: follistatin [K04661]
139442185: bone morphogenetic protein 4 [K04662]
139467819: growth/differentiation factor 6-A-like [K04666]
139467821: growth/differentiation factor 6-A-like [K04666]
139467824: growth/differentiation factor 6-A-like [K04666]
139467829: growth/differentiation factor 6-A-like [K04666]
139467831: growth/differentiation factor 6-A-like [K04666]
139465849: bone morphogenetic protein receptor type-2 [K04671; EC 2.7.11.30]
139465728: TGF-beta receptor type-1 [K04674; EC 2.7.11.30]
139465770: activin receptor type-1-like isoform X1 [K04675; EC 2.7.11.30]
139461043: mothers against decapentaplegic homolog 6 [K04677]
139469665: E3 ubiquitin ligase SMURF1/2 [K04678; EC 2.3.2.26]
139478632: MAD, mothers against decapentaplegic interacting protein [K04679]
139454028: retinoblastoma-like protein 1 [K04681]
139454413: transcription factor E2F4/5 [K04682]
139447227: transcription factor Dp-1 [K04683]
139468786: paired-like homeodomain transcription factor 2 [K04686]
139456106: ribosomal protein S6 kinase beta [K04688; EC 2.7.11.1]
139478630: histone deacetylase 1/2 [K06067; EC 3.5.1.98]
139461104: neogenin [K06766]
139461211: paired amphipathic helix protein Sin3a [K11644]
139469813: bone morphogenetic protein receptor type-1B [K13578; EC 2.7.11.30]
139463999: activin receptor type-2B [K13596; EC 2.7.11.30]
139475078: bone morphogenetic protein 7 [K16621]
139450754: mothers against decapentaplegic homolog 5 [K16790]
139479890: DNA-binding protein inhibitor ID2 [K17693]
139478553: homeobox protein TGIF1 [K19383]
139446828: inner nuclear membrane protein Man1 [K19410]
139468232: bone morphogenetic protein 2 [K21283]
139442111: repulsive guidance molecule A [K23096]
139479078: thrombospondin type-1 domain-containing protein 4 [K23377]
139461208: mothers against decapentaplegic homolog 3 [K23605]
139471660: Ski oncogene [K26503]
